Peptidoglycan recycling in Tranquillimonas alkanivorans

Class: Cell wall biogenesis. Proteins placed by automatic annotation (unreviewed entries).

Member: anhydro-N-acetylmuramic acid kinase (EC 2.7.1.170). Genes: anmK (SAMN04488047_104179, A0A1I5P279)
  1,6-anhydro-N-acetyl-beta-muramate + ATP + H2O = N-acetyl-D-muramate 6-phosphate + ADP + H(+) [RHEA:24952]
